Vancomycin resistance - Tessaracoccus flavus
KEGG pathway tfl01502
Organism: Tessaracoccus flavus (Prokaryotes > Bacteria > Actinomycetota > Tessaracoccus)
Projected from a reference pathway through KEGG orthologs, so not all of it need apply to this organism.
Class: Human Diseases > Drug resistance: antimicrobial

Vancomycin (VCM) is a glycopeptide antibiotic agent that inhibits the synthesis of peptidolgycan in the production of bacterial cell walls. It is active in most Gram-positive bacteria and acts by binding to the D-Ala-D-Ala C-terminus of pentapeptide, thus blocking the addition of subunits to the peptidoglycan backbone. The resistance to VCM was first described among enterococci in the late 1980s in Europe. Subsequently, vancomycin-resistant enteococci (VRE) have been observed in many countries. The genes encoding resistance are carried on plasmids that can tranfer themselves from cell to cell and on tranponsons that can jump from plamids to the chromosome. Up to now, at least six resistance operon types are characterized, namely VanA, VanB, VanC, VanD, VanE and VanG. The VanA and VanB operons are detected on plasmids or in the chromosome, whereas the rest are found in the chromosome. In addition, Streptomyces, which is non-pathogenic, non-glycopeptide-producing actinomycete, also shows high-level resistance to VCM. In Streptomyces, novel genes (vanK and vanJ) are characterized with no counterparts found in the resistance clusters of pathogenic bacteria. The expression of vancomycin resistance pathway is induced by the VanS-VanR two component system, and D-Ala-D-Lac or D-Ala-D-Ser dipsipeptides are formed in place of D-Ala-D-Ala dipeptide. Thus, VCM cannot bind to pentadepsipeptide[D-Lac] or pentadepsipeptide[D-Ser]. The D-Ala-D-Lac variation shows high levels of resistance to VCM, especially in VanA type, wheras the D-Ala-D-Ser variation shows low levels of resistance. The modified pepidoglycan can interact with cross-linking enzymes (PBPs), thus cell wall is successfully formed.

Genes:
- RPIT_13550: D-alanine--D-alanine ligase [K01921; EC 6.3.2.4]
- RPIT_07130: D-alanine--D-alanine ligase A [K01921; EC 6.3.2.4]
- RPIT_00370: alanine racemase [K01775; EC 5.1.1.1]
- RPIT_04010: UDP-N-acetylmuramyl peptide synthase [K01929; EC 6.3.2.10]
- RPIT_04015: phospho-N-acetylmuramoyl-pentapeptide-transferase [K01000; EC 2.7.8.13]
- RPIT_04030: undecaprenyldiphospho-muramoylpentapeptide beta-N-acetylglucosaminyltransferase [K02563; EC 2.4.1.227]
